Organism: Arenimonas terrae. Proteins placed by automatic annotation (unreviewed entries).

Member: 4-hydroxybenzoate polyprenyltransferase (EC 2.5.1.39). Genes: ubiA (E1B00_15005, A0A5C4RP41)
  all-trans-octaprenyl diphosphate + 4-hydroxybenzoate = 4-hydroxy-3-(all-trans-octaprenyl)benzoate + diphosphate [RHEA:27782]
Member: 2-methoxy-6-polyprenyl-1,4-benzoquinol methylase (EC 2.1.1.201); demethylmenaquinone methyltransferase (EC 2.1.1.163). Genes: ubiE (E1B00_11810, A0A5C4RPW3)
  a 2-methoxy-6-(all-trans-polyprenyl)benzene-1,4-diol + S-adenosyl-L-methionine = a 5-methoxy-2-methyl-3-(all-trans-polyprenyl)benzene-1,4-diol + S-adenosyl-L-homocysteine + H(+) [RHEA:28286]
  a 2-demethylmenaquinol + S-adenosyl-L-methionine = a menaquinol + S-adenosyl-L-homocysteine + H(+) [RHEA:42640]
Member: 3-demethylubiquinol 3-O-methyltransferase (EC 2.1.1.64); 2-polyprenyl-6-hydroxyphenol methylase (EC 2.1.1.222). Genes: ubiG (E1B00_03735, A0A5C4RUQ2)
  a 3-demethylubiquinol + S-adenosyl-L-methionine = a ubiquinol + S-adenosyl-L-homocysteine + H(+) [RHEA:44380]
  a 3-(all-trans-polyprenyl)benzene-1,2-diol + S-adenosyl-L-methionine = a 2-methoxy-6-(all-trans-polyprenyl)phenol + S-adenosyl-L-homocysteine + H(+) [RHEA:31411]
Member: 3-demethoxyubiquinol 3-hydroxylase (EC 1.14.99.60). Genes: coq7 (E1B00_07490, A0A5C4RY22)
  a 5-methoxy-2-methyl-3-(all-trans-polyprenyl)benzene-1,4-diol + AH2 + O2 = a 3-demethylubiquinol + A + H2O [RHEA:50908]
Other members. Genes: ubiK (E1B00_15305, A0A5C4RNP3), ubiJ (E1B00_12705, A0A5C4RPH0), ubiB (E1B00_12700, A0A5C4RRD0), ubiU (E1B00_09780, A0A5C4RSM2), ubiV (E1B00_09785, A0A5C4RSQ0), ubiT (E1B00_09810, A0A5C4RST9), E1B00_05985 (A0A5C4RVF0), E1B00_05980 (A0A5C4RWK1)

Pathway: ubiquinone biosynthesis (cofactor biosynthesis) in Arenimonas terrae.
